Pathway: Nucleotide excision repair - Clostridium chauvoei
KEGG pathway cchv03420
Organism: Clostridium chauvoei (Prokaryotes > Bacteria > Clostridia > Clostridium)
Genes are placed on KEGG's reference pathway by orthology. The organism may not use every step.
Class: Genetic Information Processing > Replication and repair

Nucleotide excision repair (NER) is a mechanism to recognize and repair bulky DNA damage caused by compounds, environmental carcinogens, and exposure to UV-light. In humans hereditary defects in the NER pathway are linked to at least three diseases: xeroderma pigmentosum (XP), Cockayne syndrome (CS), and trichothiodystrophy (TTD). The repair of damaged DNA involves at least 30 polypeptides within two different sub-pathways of NER known as transcription-coupled repair (TCR-NER) and global genome repair (GGR-NER). TCR refers to the expedited repair of lesions located in the actively transcribed strand of genes by RNA polymerase II (RNAP II). In GGR-NER the first step of damage recognition involves XPC-hHR23B complex together with XPE complex (in prokaryotes, uvrAB complex). The following steps of GGR-NER and TCR-NER are similar.

Genes:
* BTM20_00720: transcription-repair coupling factor [K03723; EC 5.6.2.4]
* BTM20_02020: excinuclease ABC subunit A [K03701]
* BTM20_01985: excinuclease ABC subunit B [K03702]
* BTM20_02045: excinuclease ABC subunit C [K03703]
* BTM20_02400: ATP-dependent DNA helicase [K03657; EC 5.6.2.4]
* BTM20_09700: AAA family ATPase [K03657; EC 5.6.2.4]
* BTM20_07780: hypothetical protein [K03657; EC 5.6.2.4]
* BTM20_12540: ATP-dependent DNA helicase PcrA [K03657; EC 5.6.2.4]
* BTM20_03290: hypothetical protein [K03657; EC 5.6.2.4]
* BTM20_09465: DNA polymerase I [K02335; EC 2.7.7.7]
* BTM20_12535: DNA ligase (NAD(+)) LigA [K01972; EC 6.5.1.2]
* BTM20_01885: ATP-dependent helicase [K10844; EC 5.6.2.3]
